Multi-process regulation > UPR (Unfolded Protein Response) signalling > IRE1-bZIP60 pathway > transcription factor (bZIP60)
Triticum dicoccoides, MapMan bin assignment (PLAZA 5.0)

Identifier: 27.11.1.2
Parent bin: Multi-process regulation > UPR (Unfolded Protein Response) signalling > IRE1-bZIP60 pathway

Genes assigned to this bin (2):
- LOC119329873 (bZIP transcription factor 50-like)
- LOC119337551 (bZIP transcription factor 50-like)
